Isoleucine, leucine, valine biosynthesis in Tolypothrix sp. PCC 7601

Genome GCF_025677855.1 (Cyanobacteriota); 10 of 11 orthologous groups present.

- IlvA, Threonine deaminase (COG1171; EC 4.3.1.19): HG267_RS12600 (WP_045869283.1, 330 aa), HG267_RS34945 (WP_045870657.1, 503 aa)
- IlvB, Acetolactate synthase large subunit (COG0028; EC 2.2.1.6): HG267_RS09405 (WP_045874460.1, 568 aa), HG267_RS11745 (WP_045869134.1, 380 aa), HG267_RS15235 (WP_045872073.1, 631 aa), HG267_RS18490 (WP_045867784.1, 547 aa)
- IlvH, Acetolactate synthase small subunit (COG0440; EC 2.2.1.6): HG267_RS23235 (WP_045868883.1, 173 aa)
- IlvC, Ketol-acid reductoisomerase (COG0059; EC 1.1.1.86): HG267_RS01215 (WP_045867362.1, 331 aa)
- IlvD, Dihydroxyacid dehydratase (COG0129; EC 4.2.1.9): HG267_RS18600 (WP_317891627.1, 562 aa), HG267_RS26790 (WP_045872272.1, 562 aa)
- LeuA, Isopropylmalate synthase (COG0119; EC 2.3.3.13): HG267_RS01610 (WP_045869782.1, 565 aa), HG267_RS12205 (WP_045869214.1, 394 aa), HG267_RS25830 (WP_045868603.1, 372 aa), HG267_RS28595 (WP_045871329.1, 377 aa), HG267_RS29830 (WP_045871272.1, 531 aa)
- LeuC, 3-isopropylmalate dehydratase large subunit (COG0065; EC 4.2.1.33): HG267_RS15280 (WP_045872061.1, 467 aa)
- LeuD, 3-isopropylmalate dehydratase small subunit (COG0066; EC 4.2.1.33): HG267_RS15285 (WP_045872060.1, 198 aa)
- IlvE, Branched-chain amino acid aminotransferase (COG0115; EC 2.6.1.42): HG267_RS06440 (WP_194007824.1, 292 aa)
- AspB, Alanine aminotransferase (COG0436; EC 2.6.1.2): HG267_RS00145 (WP_194007940.1, 398 aa), HG267_RS00535 (WP_045867475.1, 388 aa), HG267_RS02695 (WP_045870838.1, 394 aa), HG267_RS14900 (WP_045872683.1, 411 aa), HG267_RS19125 (WP_045867678.1, 389 aa), HG267_RS23075 (WP_045868160.1, 391 aa), HG267_RS32595 (WP_045874538.1, 395 aa)
Not found in this genome: TyrB (COG1448)
